A KEGG organism pathway
Organism: Paenalcaligenes hominis (Prokaryotes > Bacteria > Betaproteobacteria > Paenalcaligenes)
The steps and any description are KEGG's general ones. This genome's genes are matched to them by orthology.

[Reaction sequence 1 (genes listed for only part of it)]
(1) Oxaloacetate => Phosphoenolpyruvate. Reaction R00431 or R00726 or R00341. No gene is listed for this step.
(2) Phosphoenolpyruvate <=> 2-Phospho-D-glycerate. 2-Phospho-D-glycerate <=> Phosphoenolpyruvate + H2O (R00658, EC 4.2.1.11). Catalysed by enolase 1/2/3: PAEH1_04930.
(3) 2-Phospho-D-glycerate <=> 3-Phospho-D-glycerate (R01518, EC 5.4.2.11). Catalysed by 2,3-bisphosphoglycerate-dependent phosphoglycerate mutase: gpmA (PAEH1_07055); 2,3-bisphosphoglycerate-dependent phosphoglycerate mutase: PAEH1_11740.
(4) 3-Phospho-D-glycerate <=> 3-Phospho-D-glyceroyl phosphate. ATP + 3-Phospho-D-glycerate <=> ADP + 3-Phospho-D-glyceroyl phosphate (R01512, EC 2.7.2.3). Catalysed by phosphoglycerate kinase: PAEH1_11235.
(5) 3-Phospho-D-glyceroyl phosphate <=> D-Glyceraldehyde 3-phosphate. D-Glyceraldehyde 3-phosphate + Orthophosphate + NAD+ <=> 3-Phospho-D-glyceroyl phosphate + NADH + H+ (R01061, EC 1.2.1.12). Catalysed by glyceraldehyde 3-phosphate dehydrogenase (phosphorylating): PAEH1_11230.
(6) D-Glyceraldehyde 3-phosphate <=> Glycerone phosphate (R01015, EC 5.3.1.1). Catalysed by triosephosphate isomerase (TIM): PAEH1_05405.
(7) Glycerone phosphate + D-Glyceraldehyde 3-phosphate <=> D-Fructose 1,6-bisphosphate. D-Fructose 1,6-bisphosphate <=> Glycerone phosphate + D-Glyceraldehyde 3-phosphate (R01068, EC 4.1.2.13). Catalysed by fructose-bisphosphate aldolase, class II: PAEH1_11255.
(8) D-Fructose 1,6-bisphosphate => D-Fructose 6-phosphate. D-Fructose 1,6-bisphosphate + H2O <=> D-Fructose 6-phosphate + Orthophosphate (R00762, EC 3.1.3.11). Catalysed by fructose-1,6-bisphosphatase I: PAEH1_04770.

[Further reactions]
alpha-D-Glucose 6-phosphate <=> D-Fructose 6-phosphate (R13199, EC 5.3.1.9). Catalysed by glucose-6-phosphate isomerase: PAEH1_09290.
Pyruvate + Thiamin diphosphate => 2-(alpha-Hydroxyethyl)thiamine diphosphate. Pyruvate + Thiamin diphosphate <=> 2-(alpha-Hydroxyethyl)thiamine diphosphate + CO2 (R00014, EC 1.2.4.1). Catalysed by pyruvate dehydrogenase E1 component: PAEH1_02145.
2-(alpha-Hydroxyethyl)thiamine diphosphate + Enzyme N6-(lipoyl)lysine <=> [Dihydrolipoyllysine-residue acetyltransferase] S-acetyldihydrolipoyllysine + Thiamin diphosphate (R03270, EC 1.2.4.1). Catalysed by pyruvate dehydrogenase E1 component: PAEH1_02145.
Enzyme N6-(dihydrolipoyl)lysine <=> Enzyme N6-(lipoyl)lysine. Enzyme N6-(dihydrolipoyl)lysine + NAD+ <=> Enzyme N6-(lipoyl)lysine + NADH + H+ (R07618, EC 1.8.1.4). Catalysed by dihydrolipoyl dehydrogenase: PAEH1_02135, PAEH1_02175, PAEH1_12345.
alpha-D-Glucose 6-phosphate <=> beta-D-Glucose 6-phosphate (R02739, EC 5.3.1.9). Catalysed by glucose-6-phosphate isomerase: PAEH1_09290.
alpha-D-Glucose 6-phosphate <=> beta-D-Fructose 6-phosphate (R02740, EC 5.3.1.9). Catalysed by glucose-6-phosphate isomerase: PAEH1_09290.
Pyruvate <=> Phosphoenolpyruvate. ATP + Pyruvate + H2O <=> AMP + Phosphoenolpyruvate + Orthophosphate (R00199, EC 2.7.9.2). Catalysed by pyruvate, water dikinase: PAEH1_02005.
Acetaldehyde <=> Acetate. Acetaldehyde + NADP+ + H2O <=> Acetate + NADPH + H+ (R00711, EC 1.2.1.-). Catalysed by aldehyde dehydrogenase: PAEH1_12945.
Ethanol <=> Acetaldehyde. Ethanol + NAD+ <=> Acetaldehyde + NADH + H+ (R00754, EC 1.1.1.1). Catalysed by S-(hydroxymethyl)glutathione dehydrogenase / alcohol dehydrogenase: PAEH1_07600.

The pathway described above: Glycolysis / Gluconeogenesis - Paenalcaligenes hominis
KEGG pathway phn00010
Class: Metabolism > Carbohydrate metabolism
